Pathway: Fanconi anemia pathway - Dipodomys ordii (Ord's kangaroo rat)
KEGG pathway dord03460
Organism: Dipodomys ordii (Ord's kangaroo rat) (Eukaryotes > Animals > Mammals > Rodents)
The steps and any description are KEGG's general ones. This genome's genes are matched to them by orthology.
Class: Genetic Information Processing > Replication and repair

## Interactions and regulation (reference wiring, genes placed by orthology)
Key: -> activation, -| inhibition, => induced expression, =| repressed expression, --- binding, -+- dissociation, ..> indirect effect, -/- lost interaction, ... state change.
The complex of 105996191 [ATRIP] + Atr phosphorylates Fancm, Fanca, Fancg and Fanci
Fancm --- Faap24; Cenpx/105998443 [APITD1]
Faap24 --- Telo2
Telo2 -> Atr
Atr phosphorylates Brca1
the complex of Usp1 + Wdr48 -| Fancl
The complex of Fancm + Fancg + Fancl + Faap100 + Fanca + Fancb/105996954 [FANCB] + Ube2t + Cenpx/105998443 [APITD1] + Fancc + Faap24 + Hes1 + Fance + Fancf ubiquitinates Fanci and Fancd2
Fancd2 -> Brca2; Fan1
Brca2 -> Rad51
Fan1 -> the complex of Mlh1 + Pms2
the complex of Blm + Rmi1 + Rmi2 + Top3a/Top3b --- Fancm; Rpa1 group (Rpa1, Rpa2, Rpa3, 105982321 [RPA4])
Brip1 --- the complex of Palb2 + Brca2
Brip1 -> the complex of Mlh1 + Pms2
the complex of Palb2 + Brca2 -> Rad51c

## Genes
Rev3l (105998173): DNA polymerase zeta catalytic subunit [K02350; EC 2.7.7.7]
Top3a (105985850): DNA topoisomerase 3-alpha [K03165; EC 5.6.2.1]
Top3b (105997245): DNA topoisomerase 3-beta-1 isoform X1 [K03165; EC 5.6.2.1]
Polh (105987850): DNA polymerase eta [K03509; EC 2.7.7.7]
Poli (105987639): DNA polymerase iota isoform X1 [K03510; EC 2.7.7.7]
Polk (105992438): DNA polymerase kappa isoform X1 [K03511; EC 2.7.7.7]
Rev1 (105988232): DNA repair protein REV1 isoform X1 [K03515; EC 2.7.7.-]
Rad51 (105981046): DNA repair protein RAD51 homolog 1 isoform X1 [K04482]
Hes1 (105987927): transcription factor HES-1 [K06054]
Atr (105995967): serine/threonine-protein kinase ATR [K06640; EC 2.7.11.1]
Rpa1 (105985853): replication protein A 70 kDa DNA-binding subunit [K07466]
Mlh1 (105993750): DNA mismatch repair protein Mlh1 isoform X1 [K08734]
Brca2 (105993896): LOW QUALITY PROTEIN: breast cancer type 2 susceptibility protein [K08775]
Mus81 (105989125): crossover junction endonuclease MUS81 [K08991; EC 3.1.22.-]
Slx4 (105981877): structure-specific endonuclease subunit SLX4 [K10484]
Brca1 (105997512): breast cancer type 1 susceptibility protein [K10605; EC 2.3.2.27]
Fancl (105986864): E3 ubiquitin-protein ligase FANCL [K10606; EC 2.3.2.27]
Rpa2 (105998168): replication protein A 32 kDa subunit isoform X1 [K10739]
Rpa3 (105988382): replication protein A 14 kDa subunit [K10740]
105982321: replication protein A 30 kDa subunit-like [K10741]
Ercc4 (105981859): DNA repair endonuclease XPF [K10848; EC 3.1.-.-]
Ercc1 (105998117): DNA excision repair protein ERCC-1 isoform X1 [K10849]
Pms2 (105990884): mismatch repair endonuclease PMS2 [K10858]
Rad51c (105983352): DNA repair protein RAD51 homolog 3 isoform X1 [K10870]
Eme1 (106003189): crossover junction endonuclease EME1 isoform X1 [K10882; EC 3.1.22.-]
Eme2 (105981911): probable crossover junction endonuclease EME2 [K10883]
Fanca (106000405): Fanconi anemia group A protein [K10888]
105996954: Fanconi anemia group B protein-like [K10889]
Fancb (105997649): LOW QUALITY PROTEIN: Fanconi anemia group B protein [K10889]
Fancc (105999808): Fanconi anemia group C protein [K10890]
Fancd2 (105981250): Fanconi anemia group D2 protein [K10891]
Fance (106001931): Fanconi anemia group E protein [K10892]
Fancf (105988086): Fanconi anemia group F protein [K10893]
Fancg (105993431): Fanconi anemia group G protein isoform X1 [K10894]
Fanci (105982485): Fanconi anemia group I protein [K10895]
Fancm (105982579): Fanconi anemia group M protein [K10896]
Palb2 (105982001): partner and localizer of BRCA2 [K10897]
Faap24 (105993148): Fanconi anemia-associated protein of 24 kDa isoform X1 [K10898]
Blm (105982544): Bloom syndrome protein isoform X1 [K10901; EC 5.6.2.4]
105996191: ATR-interacting protein-like [K10905]
Rmi1 (105996852): recQ-mediated genome instability protein 1 [K10990]
Faap100 (105998435): Fanconi anemia-associated protein of 100 kDa [K10993]
Telo2 (105981916): telomere length regulation protein TEL2 homolog [K11137]
105998443: centromere protein S-like [K11511]
Usp1 (105988775): ubiquitin carboxyl-terminal hydrolase 1 [K11832; EC 3.4.19.12]
Ube2t (105986457): ubiquitin-conjugating enzyme E2 T [K13960; EC 2.3.2.23]
Slx1a (105982105): structure-specific endonuclease subunit SLX1 isoform X1 [K15078; EC 3.6.1.-]
Cenpx (105998415): centromere protein X isoform X1 [K15360]
Wdr48 (105996290): WD repeat-containing protein 48 isoform X1 [K15361]
Brip1 (105983241): LOW QUALITY PROTEIN: Fanconi anemia group J protein [K15362; EC 5.6.2.3]
Fan1 (105982252): fanconi-associated nuclease 1 [K15363; EC 3.1.21.-, 3.1.4.1]
Rmi2 (105982059): recQ-mediated genome instability protein 2 [K15365]
Poln (105991318): DNA polymerase nu isoform X1 [K16618; EC 2.7.7.7]
